# Protein modification > phosphorylation > TKL protein kinase superfamily > protein kinase (WAK/WAKL)

Organism: Citrus clementina
Source: MapMan bin assignment (PLAZA 5.0)

Genes assigned to this bin (32):
- Ciclev10003989m.g
- Ciclev10006431m.g
- Ciclev10007060m.g
- Ciclev10013798m.g
- Ciclev10023277m.g
- Ciclev10023494m.g
- Ciclev10023909m.g
- Ciclev10024076m.g
- Ciclev10030230m.g
- LOC18031442 (wall-associated receptor kinase 2)
- LOC18031635 (wall-associated receptor kinase 2)
- LOC18032081 (wall-associated receptor kinase 2)
- LOC18033036 (wall-associated receptor kinase-like 22)
- LOC18033182 (putative wall-associated receptor kinase-like 11)
- LOC18034691 (putative wall-associated receptor kinase-like 16)
- LOC18036297 (wall-associated receptor kinase-like 10)
- LOC18036703 (wall-associated receptor kinase-like 10)
- LOC18036704 (wall-associated receptor kinase-like 10)
- LOC18037013 (wall-associated receptor kinase-like 14)
- LOC18038774 (wall-associated receptor kinase-like 20)
- LOC18038814 (wall-associated receptor kinase-like 1)
- LOC18039716 (wall-associated receptor kinase-like 1)
- LOC18040362 (wall-associated receptor kinase-like 14)
- LOC18042058 (wall-associated receptor kinase-like 20)
- LOC18042349 (wall-associated receptor kinase-like 2)
- LOC18042482 (wall-associated receptor kinase-like 1)
- LOC18042484 (wall-associated receptor kinase-like 1)
- LOC18043428 (wall-associated receptor kinase-like 20)
- LOC18047270 (putative wall-associated receptor kinase-like 16)
- LOC18047272 (wall-associated receptor kinase-like 2)
- LOC18047734 (putative wall-associated receptor kinase-like 11)
- LOC18053066 (wall-associated receptor kinase-like 20)

Identifier: 18.4.1.25
Parent bin: Protein modification > phosphorylation > TKL protein kinase superfamily
